Pathway: Inositol phosphate metabolism - Elizabethkingia sp. 2-6
KEGG pathway elz00562
Organism: Elizabethkingia sp. 2-6 (Prokaryotes > Bacteria > Bacteroidota > Elizabethkingia)
Derived from the reference map by orthology, which does not show that the pathway is active here.
Class: Metabolism > Carbohydrate metabolism

Reactions
- 1-Phosphatidyl-D-myo-inositol => Inositol 1-phosphate. 1-Phosphatidyl-D-myo-inositol + H2O <=> Inositol 1-phosphate + 1,2-Diacyl-sn-glycerol (R03332, EC 3.1.4.3, 4.6.1.13). Catalysed by phospholipase C: FCS00_18670; 1-phosphatidylinositol phosphodiesterase: FCS00_17115.
- 3-Oxopropanoate => Acetyl-CoA. 3-Oxopropanoate + CoA + NAD+ <=> Acetyl-CoA + CO2 + NADH + H+ (R00705, EC 1.2.1.18, 1.2.1.27). Catalysed by malonate-semialdehyde dehydrogenase (acetylating) / methylmalonate-semialdehyde dehydrogenase: FCS00_15935.
- 3-Oxopropanoate => Acetyl-CoA. 3-Oxopropanoate + CoA + NADP+ <=> Acetyl-CoA + CO2 + NADPH + H+ (R00706, EC 1.2.1.18). Catalysed by malonate-semialdehyde dehydrogenase (acetylating) / methylmalonate-semialdehyde dehydrogenase: FCS00_15935.
- Glycerone phosphate => D-Glyceraldehyde 3-phosphate. D-Glyceraldehyde 3-phosphate <=> Glycerone phosphate (R01015, EC 5.3.1.1). Catalysed by triosephosphate isomerase (TIM): FCS00_04480.
- Phytic acid => D-myo-Inositol 1,2,4,5,6-pentakisphosphate. Phytic acid + H2O <=> D-myo-Inositol 1,2,4,5,6-pentakisphosphate + Orthophosphate (R03371, EC 3.1.3.8). Catalysed by 3-phytase: FCS00_02560.

Compounds on the reference map, across all species
Acetyl-CoA; D-Glucose 6-phosphate; Glycerone phosphate; D-Glyceraldehyde 3-phosphate; myo-Inositol; D-Glucuronate; 3-Oxopropanoate; D-Tagaturonate; 1,2-Diacyl-sn-glycerol; 2,4,6/3,5-Pentahydroxycyclohexanone; Inositol 1-phosphate; 1-Phosphatidyl-D-myo-inositol; Phytic acid; 1D-myo-Inositol 1,4-bisphosphate; 1D-myo-Inositol 1,3,4-trisphosphate; D-myo-Inositol 1,4,5-trisphosphate; 1D-myo-Inositol 1,3,4,5-tetrakisphosphate; 1-Phosphatidyl-1D-myo-inositol 4-phosphate; 1D-myo-Inositol 1,3,4,5,6-pentakisphosphate; myo-Inositol 4-phosphate; D-Bornesitol; L-Bornesitol; 1D-myo-Inositol 3-phosphate; D-myo-Inositol 1,3-bisphosphate; D-myo-Inositol 3,4-bisphosphate; 3D-3,5/4-Trihydroxycyclohexane-1,2-dione; 1D-myo-Inositol 1,3,4,6-tetrakisphosphate; 1D-myo-Inositol 3,4,5,6-tetrakisphosphate; 1-Phosphatidyl-1D-myo-inositol 3-phosphate; D-myo-Inositol 1,2,4,5,6-pentakisphosphate; Inositol 1,2,3,5,6-pentakisphosphate; 1-Phosphatidyl-D-myo-inositol 4,5-bisphosphate; Phosphatidylinositol-3,4,5-trisphosphate; scyllo-Inositol; 2-Deoxy-5-keto-D-gluconic acid; 2-Deoxy-5-keto-D-gluconic acid 6-phosphate; 1-Phosphatidyl-1D-myo-inositol 3,4-bisphosphate; 1D-myo-Inositol 1,4,5,6-tetrakisphosphate; 1-Phosphatidyl-1D-myo-inositol 3,5-bisphosphate; 1-Phosphatidyl-1D-myo-inositol 5-phosphate; 5-Deoxy-D-glucuronate; CDP-1L-myo-inositol; Bis(1L-myo-inositol)-3,1'-phosphate 1-phosphate; 1D-chiro-Inositol; 1-Keto-D-chiro-inositol; 3-Dehydro-scyllo-inosose; 5-Dehydro-L-gluconate

Related pathways
- Glycolysis / Gluconeogenesis; Citrate cycle (TCA cycle); Pentose and glucuronate interconversions; Glycerophospholipid metabolism
